# Solute transport > channels > VIC superfamily > voltage-gated potassium cation channel (TPK/KCO)

Organism: Pisum sativum
Source: MapMan bin assignment (PLAZA 5.0)

Genes assigned to this bin (6):
Psat4g002480 Psat2g007800 Psat3g017000 Psat5g307800 Psat7g091400 Psat2g016120

Identifier: 24.3.2.3
Parent bin: Solute transport > channels > VIC superfamily
